Glycerophospholipid metabolism in Limisphaera ngatamarikiensis

Class: Membrane lipid metabolism. Proteins placed by automatic annotation (unreviewed entries).

Member: glycerol-3-phosphate dehydrogenase [NAD(P)(+)] (EC 1.1.1.94); glycerol-3-phosphate dehydrogenase (NAD(+)) (EC 1.1.1.8). Genes: gpsA (G4L39_09555, A0A6M1RHV7)
  sn-glycerol 3-phosphate + NAD(+) = dihydroxyacetone phosphate + NADH + H(+) [RHEA:11092]
  sn-glycerol 3-phosphate + NADP(+) = dihydroxyacetone phosphate + NADPH + H(+) [RHEA:11096]
